Retinol metabolism in unclassified Bacteroides (metagenomic species pangenome msp_0149)
Subsystem of Gut microbiome atlas model msp_0149, a genome-scale metabolic model of unclassified Bacteroides (metagenomic species pangenome msp_0149). It holds 3 reactions.
The model file names no subsystems; reactions are grouped by the subsystem or pathway that their identifiers have in BiGG, VMH, KEGG or MetaCyc, so a group may be only a fragment of its pathway.

1. Retinal:oxygen oxidoreductase, EC 1.2.3.11
   H2O + O2 + Retinal -> H2O2 + H+ + Tretin M  (cytosol)

2. retinol: NADP+ oxidoreductase, EC 1.1.1.-, 1.1.1.300
   NADPH + H+ + Retinal -> NADP + Retinol  (cytosol)

3. retinal:oxygen oxidoreductase, EC 1.2.3.11
   H2O + O2 + 9-cis-Retinal -> H2O2 + H+ + 9-cis-Retinoic acid  (cytosol)